Organism: Ogataea arabinofermentans. Proteins placed by automatic annotation (unreviewed entries).

Sub-pathway: AMP from IMP
Step 1 of 2: adenylosuccinate synthase (EC 6.3.4.4). Genes: CANARDRAFT_176814 (A0A1E4SYJ3)
  IMP + L-aspartate + GTP = N(6)-(1,2-dicarboxyethyl)-AMP + GDP + phosphate + 2 H(+) [RHEA:15753]
Step 2 of 2: adenylosuccinate lyase (EC 4.3.2.2). Genes: CANARDRAFT_211604 (A0A1E4T380)
  N(6)-(1,2-dicarboxyethyl)-AMP = fumarate + AMP [RHEA:16853]
  (2S)-2-[5-amino-1-(5-phospho-beta-D-ribosyl)imidazole-4-carboxamido]succinate = 5-amino-1-(5-phospho-beta-D-ribosyl)imidazole-4-carboxamide + fumarate [RHEA:23920]

Pathway: AMP biosynthesis via de novo pathway (purine metabolism) in Ogataea arabinofermentans.
